A KEGG organism pathway
Organism: Gallaecimonas kandeliae (Prokaryotes > Bacteria > Enterobacteria > Gallaecimonas)
Projected from a reference pathway through KEGG orthologs, so not all of it need apply to this organism.

## Reaction sequence 1
Step 1: 5-Phospho-alpha-D-ribose 1-diphosphate + L-Glutamine => 5-Phosphoribosylamine. 5-Phosphoribosylamine + Diphosphate + L-Glutamate <=> L-Glutamine + 5-Phospho-alpha-D-ribose 1-diphosphate + H2O (R01072, EC 2.4.2.14). Catalysed by amidophosphoribosyltransferase: purF (PVT67_10665).
Step 2: 5-Phosphoribosylamine => 5'-Phosphoribosylglycinamide. ATP + 5-Phosphoribosylamine + Glycine <=> ADP + Orthophosphate + 5'-Phosphoribosylglycinamide (R04144, EC 6.3.4.13). Catalysed by phosphoribosylamine---glycine ligase: purD (PVT67_03000).
Step 3: 5'-Phosphoribosylglycinamide => 5'-Phosphoribosyl-N-formylglycinamide. 10-Formyltetrahydrofolate + 5'-Phosphoribosylglycinamide <=> Tetrahydrofolate + 5'-Phosphoribosyl-N-formylglycinamide (R04325, EC 2.1.2.2). Catalysed by phosphoribosylglycinamide formyltransferase 1: purN (PVT67_06635).
Step 4: 5'-Phosphoribosyl-N-formylglycinamide => 2-(Formamido)-N1-(5'-phosphoribosyl)acetamidine. ATP + 5'-Phosphoribosyl-N-formylglycinamide + L-Glutamine + H2O <=> ADP + Orthophosphate + 2-(Formamido)-N1-(5'-phosphoribosyl)acetamidine + L-Glutamate (R04463, EC 6.3.5.3). Catalysed by phosphoribosylformylglycinamidine synthase: purL (PVT67_13260).
Step 5: 2-(Formamido)-N1-(5'-phosphoribosyl)acetamidine => Aminoimidazole ribotide. ATP + 2-(Formamido)-N1-(5'-phosphoribosyl)acetamidine <=> ADP + Orthophosphate + Aminoimidazole ribotide (R04208, EC 6.3.3.1). Catalysed by phosphoribosylformylglycinamidine cyclo-ligase: purM (PVT67_06640).
Step 6: Aminoimidazole ribotide => 5-Carboxyamino-1-(5-phospho-D-ribosyl)imidazole. ATP + Aminoimidazole ribotide + HCO3- <=> ADP + Orthophosphate + 5-Carboxyamino-1-(5-phospho-D-ribosyl)imidazole (R07404, EC 6.3.4.18). Catalysed by 5-(carboxyamino)imidazole ribonucleotide synthase: PVT67_02355.
Step 7: 5-Carboxyamino-1-(5-phospho-D-ribosyl)imidazole <=> 1-(5-Phospho-D-ribosyl)-5-amino-4-imidazolecarboxylate (R07405, EC 5.4.99.18). Catalysed by 5-(carboxyamino)imidazole ribonucleotide mutase: purE (PVT67_02360).
Step 8: 1-(5-Phospho-D-ribosyl)-5-amino-4-imidazolecarboxylate <=> 1-(5'-Phosphoribosyl)-5-amino-4-(N-succinocarboxamide)-imidazole. ATP + 1-(5-Phospho-D-ribosyl)-5-amino-4-imidazolecarboxylate + L-Aspartate <=> ADP + Orthophosphate + 1-(5'-Phosphoribosyl)-5-amino-4-(N-succinocarboxamide)-imidazole (R04591, EC 6.3.2.6). Catalysed by phosphoribosylaminoimidazole-succinocarboxamide synthase: PVT67_06570.
Step 9: 1-(5'-Phosphoribosyl)-5-amino-4-(N-succinocarboxamide)-imidazole <=> 1-(5'-Phosphoribosyl)-5-amino-4-imidazolecarboxamide. 1-(5'-Phosphoribosyl)-5-amino-4-(N-succinocarboxamide)-imidazole <=> Fumarate + 1-(5'-Phosphoribosyl)-5-amino-4-imidazolecarboxamide (R04559, EC 4.3.2.2). Catalysed by adenylosuccinate lyase: purB (PVT67_08395).
Step 10: 1-(5'-Phosphoribosyl)-5-amino-4-imidazolecarboxamide => 1-(5'-Phosphoribosyl)-5-formamido-4-imidazolecarboxamide. 10-Formyltetrahydrofolate + 1-(5'-Phosphoribosyl)-5-amino-4-imidazolecarboxamide <=> Tetrahydrofolate + 1-(5'-Phosphoribosyl)-5-formamido-4-imidazolecarboxamide (R04560, EC 2.1.2.3). Catalysed by phosphoribosylaminoimidazolecarboxamide formyltransferase / IMP cyclohydrolase: purH (PVT67_03005).
Step 11: 1-(5'-Phosphoribosyl)-5-formamido-4-imidazolecarboxamide <=> IMP. IMP + H2O <=> 1-(5'-Phosphoribosyl)-5-formamido-4-imidazolecarboxamide (R01127, EC 3.5.4.10). Catalysed by phosphoribosylaminoimidazolecarboxamide formyltransferase / IMP cyclohydrolase: purH.

## Reaction sequence 2
Step 1: IMP => Xanthosine 5'-phosphate. IMP + NAD+ + H2O <=> Xanthosine 5'-phosphate + NADH + H+ (R01130, EC 1.1.1.205). Catalysed by IMP dehydrogenase: guaB (PVT67_13375).
Step 2: Xanthosine 5'-phosphate => GMP. ATP + Xanthosine 5'-phosphate + Ammonia <=> AMP + Diphosphate + GMP (R01230, EC 6.3.5.2). Catalysed by GMP synthase (glutamine-hydrolysing): guaA (PVT67_13370). Alternatively: ATP + Xanthosine 5'-phosphate + L-Glutamine + H2O <=> AMP + Diphosphate + GMP + L-Glutamate (R01231, EC 6.3.5.2). Catalysed by GMP synthase (glutamine-hydrolysing): guaA.
Step 3: GMP <=> GDP. ATP + GMP <=> ADP + GDP (R00332, EC 2.7.4.8). Catalysed by guanylate kinase: gmk (PVT67_00540).
Step 4: GDP <=> GTP. ATP + GDP <=> ADP + GTP (R00330, EC 2.7.4.6). Catalysed by nucleoside-diphosphate kinase: ndk (PVT67_13440).

## Reaction sequence 3
Step 1: IMP => N6-(1,2-Dicarboxyethyl)-AMP. GTP + IMP + L-Aspartate <=> GDP + Orthophosphate + N6-(1,2-Dicarboxyethyl)-AMP (R01135, EC 6.3.4.4). Catalysed by adenylosuccinate synthase: PVT67_15185.
Step 2: N6-(1,2-Dicarboxyethyl)-AMP => AMP. N6-(1,2-Dicarboxyethyl)-AMP <=> Fumarate + AMP (R01083, EC 4.3.2.2). Catalysed by adenylosuccinate lyase: purB.
Step 3: AMP <=> ADP. ATP + AMP <=> 2 ADP (R00127, EC 2.7.4.3). Catalysed by adenylate kinase: adk (PVT67_12185).
Step 4: ADP <=> ATP. ATP + NDP <=> ADP + Nucleoside triphosphate (R00331, EC 2.7.4.6). Catalysed by nucleoside-diphosphate kinase: ndk.

## Reaction sequence 4
Step 1: ADP => dADP. dADP + Thioredoxin disulfide + H2O <=> Thioredoxin + ADP (R02017, EC 1.17.4.1). Catalysed by ribonucleoside-diphosphate reductase alpha chain: nrdA (PVT67_09740), PVT67_11020; ribonucleoside-diphosphate reductase beta chain: nrdB (PVT67_09745).
Step 2: dADP <=> dATP. ATP + dADP <=> ADP + dATP (R01137, EC 2.7.4.6). Catalysed by nucleoside-diphosphate kinase: ndk.
Step 3: New starting compound: GDP => dGDP. dGDP + Thioredoxin disulfide + H2O <=> GDP + Thioredoxin (R02019, EC 1.17.4.1). Catalysed by ribonucleoside-diphosphate reductase alpha chain: nrdA, PVT67_11020; ribonucleoside-diphosphate reductase beta chain: nrdB.
Step 4: dGDP <=> dGTP. ATP + dGDP <=> ADP + dGTP (R01857, EC 2.7.4.6). Catalysed by nucleoside-diphosphate kinase: ndk.
Step 5: New starting compound: CDP => dCDP. dCDP + Thioredoxin disulfide + H2O <=> Thioredoxin + CDP (R02024, EC 1.17.4.1). Catalysed by ribonucleoside-diphosphate reductase alpha chain: nrdA, PVT67_11020; ribonucleoside-diphosphate reductase beta chain: nrdB.
Step 6: dCDP => dCTP. ATP + dCDP <=> ADP + dCTP (R02326, EC 2.7.4.6). Catalysed by nucleoside-diphosphate kinase: ndk.
Step 7: New starting compound: UDP => dUDP. dUDP + Thioredoxin disulfide + H2O <=> Thioredoxin + UDP (R02018, EC 1.17.4.1). Catalysed by ribonucleoside-diphosphate reductase alpha chain: nrdA, PVT67_11020; ribonucleoside-diphosphate reductase beta chain: nrdB.
Step 8: dUDP => dUTP. ATP + dUDP <=> ADP + dUTP (R02331, EC 2.7.4.6). Catalysed by nucleoside-diphosphate kinase: ndk.

## Reaction sequence 5 (genes listed for only part of it)
Step 1: AMP => IMP. Reaction R00181. No gene is listed for this step.
Step 2: IMP => Inosine. IMP + H2O <=> Inosine + Orthophosphate (R01126, EC 3.1.3.5, 3.1.3.-). Catalysed by 5'-nucleotidase: PVT67_06915; 5'/3'-nucleotidase: surE (PVT67_04140); GMP/IMP 5'-nucleotidase: yrfG (PVT67_01295).
Step 3: From the substrate of step 1: AMP => Adenosine. AMP + H2O <=> Adenosine + Orthophosphate (R00183, EC 3.1.3.5). Catalysed by 5'-nucleotidase: PVT67_06915; 5'/3'-nucleotidase: surE.
Step 4: Adenosine => Inosine. Adenosine + H2O <=> Inosine + Ammonia (R01560, EC 3.5.4.4). Catalysed by adenosine deaminase: add (PVT67_17580); purine-nucleoside/S-methyl-5'-thioadenosine phosphorylase / adenosine deaminase: pgeF (PVT67_14950).
Step 5: Inosine <=> Hypoxanthine. Inosine + Orthophosphate <=> Hypoxanthine + alpha-D-Ribose 1-phosphate (R01863, EC 2.4.2.1). Catalysed by purine-nucleoside phosphorylase: deoD (PVT67_14835); purine-nucleoside/S-methyl-5'-thioadenosine phosphorylase / adenosine deaminase: pgeF.
Step 6: Hypoxanthine => Xanthine. Reaction R01768 or R01769. No gene is listed for this step.
Step 7: Xanthine => Urate. Reaction R02103 or R02107. No gene is listed for this step.

## Reaction sequence 6 (genes listed for only part of it)
Step 1: GMP => Guanosine. GMP + H2O <=> Guanosine + Orthophosphate (R01227, EC 3.1.3.5, 3.1.3.-). Catalysed by 5'-nucleotidase: PVT67_06915; 5'/3'-nucleotidase: surE; GMP/IMP 5'-nucleotidase: yrfG.
Step 2: Guanosine <=> Guanine. Guanosine + Orthophosphate <=> Guanine + alpha-D-Ribose 1-phosphate (R02147, EC 2.4.2.1). Catalysed by purine-nucleoside phosphorylase: deoD; purine-nucleoside/S-methyl-5'-thioadenosine phosphorylase / adenosine deaminase: pgeF.
Step 3: Guanine => Xanthine. Reaction R01676. No gene is listed for this step.
Step 4: Xanthine => Urate. Reaction R02103 or R02107. No gene is listed for this step.

## Further reactions
  (S)-Allantoin <=> Allantoate. (S)-Allantoin + H2O <=> Allantoate (R02425, EC 3.5.2.5). Catalysed by allantoinase: PVT67_07890.
  D-Ribose 5-phosphate => 5-Phospho-alpha-D-ribose 1-diphosphate. ATP + D-Ribose 5-phosphate <=> AMP + 5-Phospho-alpha-D-ribose 1-diphosphate (R01049, EC 2.7.6.1). Catalysed by ribose-phosphate pyrophosphokinase: PVT67_13125.
  1-(5'-Phosphoribosyl)-5-amino-4-imidazolecarboxamide <=> 5-Amino-4-imidazolecarboxyamide. 1-(5'-Phosphoribosyl)-5-amino-4-imidazolecarboxamide + Diphosphate <=> 5-Amino-4-imidazolecarboxyamide + 5-Phospho-alpha-D-ribose 1-diphosphate (R04378, EC 2.4.2.7). Catalysed by adenine phosphoribosyltransferase: apt (PVT67_12210).
  AMP => Adenine. AMP + H2O <=> Adenine + D-Ribose 5-phosphate (R00182, EC 3.2.2.4). Catalysed by pyrimidine/purine-5'-nucleotide nucleosidase: ppnN (PVT67_12820).
  Hypoxanthine => IMP. IMP + Diphosphate <=> Hypoxanthine + 5-Phospho-alpha-D-ribose 1-diphosphate (R01132, EC 2.4.2.8). Catalysed by hypoxanthine phosphoribosyltransferase: hpt (PVT67_03335).
  Adenine <=> Deoxyadenosine. Deoxyadenosine + Orthophosphate <=> Adenine + 2-Deoxy-D-ribose 1-phosphate (R02557, EC 2.4.2.1). Catalysed by purine-nucleoside phosphorylase: deoD.
  dAMP <=> dADP. ATP + dAMP <=> ADP + dADP (R01547, EC 2.7.4.3). Catalysed by adenylate kinase: adk.
  dAMP <=> Deoxyadenosine. dAMP + H2O <=> Deoxyadenosine + Orthophosphate (R02088, EC 3.1.3.5, 3.1.3.89). Catalysed by 5'-nucleotidase: PVT67_06915; 5'/3'-nucleotidase: surE; 5'-deoxynucleotidase: yfbR (PVT67_06460).
  Deoxyadenosine => Deoxyinosine. Deoxyadenosine + H2O <=> Deoxyinosine + Ammonia (R02556, EC 3.5.4.4). Catalysed by adenosine deaminase: add.
  Deoxyinosine <=> Hypoxanthine. Deoxyinosine + Orthophosphate <=> Hypoxanthine + 2-Deoxy-D-ribose 1-phosphate (R02748, EC 2.4.2.1). Catalysed by purine-nucleoside phosphorylase: deoD.
  AMP <=> Adenine. AMP + Diphosphate <=> Adenine + 5-Phospho-alpha-D-ribose 1-diphosphate (R00190, EC 2.4.2.7). Catalysed by adenine phosphoribosyltransferase: apt.
  Inosine <=> IMP. ATP + Inosine <=> ADP + IMP (R01131, EC 2.7.1.73). Catalysed by inosine kinase: PVT67_12175.
  Adenosine <=> Adenine. Adenosine + Orthophosphate <=> Adenine + alpha-D-Ribose 1-phosphate (R01561, EC 2.4.2.1). Catalysed by purine-nucleoside phosphorylase: deoD; purine-nucleoside/S-methyl-5'-thioadenosine phosphorylase / adenosine deaminase: pgeF.
  Xanthine => Xanthosine 5'-phosphate. Xanthosine 5'-phosphate + Diphosphate <=> Xanthine + 5-Phospho-alpha-D-ribose 1-diphosphate (R02142, EC 2.4.2.22, 2.4.2.8). Catalysed by hypoxanthine phosphoribosyltransferase: hpt; xanthine phosphoribosyltransferase: gpt (PVT67_03650).
  Xanthosine 5'-phosphate => Xanthosine. Xanthosine 5'-phosphate + H2O <=> Xanthosine + Orthophosphate (R02719, EC 3.1.3.5). Catalysed by 5'-nucleotidase: PVT67_06915; 5'/3'-nucleotidase: surE.
  Xanthosine <=> Xanthine. Xanthosine + Orthophosphate <=> Xanthine + alpha-D-Ribose 1-phosphate (R02297, EC 2.4.2.1). Catalysed by purine-nucleoside phosphorylase: deoD.
  P1,P4-Bis(5'-adenosyl)tetraphosphate => ADP. P1,P4-Bis(5'-adenosyl)tetraphosphate + H2O <=> 2 ADP (R00125, EC 3.6.1.41). Catalysed by bis(5'-nucleosyl)-tetraphosphatase (symmetrical): PVT67_02475.
  ATP => AMP. ATP + H2O <=> AMP + Diphosphate (R00087, EC 3.6.1.9). Catalysed by nucleoside triphosphate diphosphatase: mazG (PVT67_04090).
  ATP => 3',5'-Cyclic AMP. ATP <=> 3',5'-Cyclic AMP + Diphosphate (R00089, EC 4.6.1.1). Catalysed by adenylate cyclase, class 1: PVT67_18180.
  3',5'-Cyclic AMP => AMP. 3',5'-Cyclic AMP + H2O <=> AMP (R00191, EC 3.1.4.53). Catalysed by 3',5'-cyclic-AMP phosphodiesterase: cpdA (PVT67_13855).
  GMP <=> Guanosine. ATP + Guanosine <=> ADP + GMP (R01228, EC 2.7.1.73). Catalysed by inosine kinase: PVT67_12175.
  Guanine => GMP. GMP + Diphosphate <=> Guanine + 5-Phospho-alpha-D-ribose 1-diphosphate (R01229, EC 2.4.2.22, 2.4.2.8). Catalysed by hypoxanthine phosphoribosyltransferase: hpt; xanthine phosphoribosyltransferase: gpt.
  dGTP => dGMP. dGTP + H2O <=> dGMP + Diphosphate (R01855, EC 3.6.1.-). Catalysed by XTP/dITP diphosphohydrolase: PVT67_02695.
  dGMP <=> Deoxyguanosine. dGMP + H2O <=> Deoxyguanosine + Orthophosphate (R01968, EC 3.1.3.5, 3.1.3.89). Catalysed by 5'-nucleotidase: PVT67_06915; 5'/3'-nucleotidase: surE; 5'-deoxynucleotidase: yfbR.
  dGMP <=> dGDP. ATP + dGMP <=> ADP + dGDP (R02090, EC 2.7.4.8). Catalysed by guanylate kinase: gmk.
  N6-Succino-2-amino-2'-deoxyadenylate => dZMP. N6-Succino-2-amino-2'-deoxyadenylate <=> dZMP + Fumarate (R12851, EC 4.3.2.2). Catalysed by adenylosuccinate lyase: purB.
  dZMP => dZDP. dZMP + ATP <=> dZDP + ADP (R12852, EC 2.7.4.8). Catalysed by guanylate kinase: gmk.
  dZDP => dZTP. dZDP + ATP <=> dZTP + ADP (R12853, EC 2.7.4.6). Catalysed by nucleoside-diphosphate kinase: ndk.
  Deoxyguanosine <=> Guanine. Deoxyguanosine + Orthophosphate <=> Guanine + 2-Deoxy-D-ribose 1-phosphate (R01969, EC 2.4.2.1). Catalysed by purine-nucleoside phosphorylase: deoD.
  dGTP => Deoxyguanosine. dGTP + H2O <=> Deoxyguanosine + Triphosphate (R01856, EC 3.1.5.1). Catalysed by dGTPase: PVT67_06455.
  GTP => GMP. GTP + H2O <=> GMP + Diphosphate (R00426, EC 3.6.1.9). Catalysed by nucleoside triphosphate diphosphatase: mazG.
  GTP => Guanosine 3'-diphosphate 5'-triphosphate. ATP + GTP <=> AMP + Guanosine 3'-diphosphate 5'-triphosphate (R00429, EC 2.7.6.5). Catalysed by GTP pyrophosphokinase: relA (PVT67_04085); GTP diphosphokinase / guanosine-3',5'-bis(diphosphate) 3'-diphosphatase: spoT (PVT67_00530).
  Guanosine 3'-diphosphate 5'-triphosphate <=> Guanosine 3',5'-bis(diphosphate). Guanosine 3'-diphosphate 5'-triphosphate + H2O <=> Guanosine 3',5'-bis(diphosphate) + Orthophosphate (R03409, EC 3.6.1.11, 3.6.1.40). Catalysed by exopolyphosphatase / guanosine-5'-triphosphate,3'-diphosphate pyrophosphatase: ppx (PVT67_13655), PVT67_18105.
  Guanosine 3',5'-bis(diphosphate) <=> GDP. Guanosine 3',5'-bis(diphosphate) + H2O <=> GDP + Diphosphate (R00336, EC 3.1.7.2). Catalysed by GTP diphosphokinase / guanosine-3',5'-bis(diphosphate) 3'-diphosphatase: spoT.
  GTP => 3',5'-Cyclic GMP. GTP <=> 3',5'-Cyclic GMP + Diphosphate (R00434, EC 4.6.1.1). Catalysed by adenylate cyclase, class 1: PVT67_18180.
  ITP => IDP. ITP + H2O <=> IDP + Orthophosphate (R00719, EC 3.6.1.73). Catalysed by inosine/xanthosine triphosphatase: yjjX (PVT67_13305).
  IDP <=> ITP. ATP + IDP <=> ADP + ITP (R00722, EC 2.7.4.6). Catalysed by nucleoside-diphosphate kinase: ndk.
  ITP => IMP. ITP + H2O <=> IMP + Diphosphate (R00720, EC 3.6.1.66). Catalysed by XTP/dITP diphosphohydrolase: PVT67_02695; nucleoside triphosphate diphosphatase: mazG.
  ADP-ribose => D-Ribose 5-phosphate. ADP-ribose + H2O <=> AMP + D-Ribose 5-phosphate (R01054, EC 3.6.1.13, 3.6.1.-). Catalysed by ADP-ribose diphosphatase: nudF (PVT67_13865); ADP compounds hydrolase: nudE (PVT67_01300).
  alpha-D-Ribose 1-phosphate <=> D-Ribose 5-phosphate (R01057, EC 5.4.2.2, 5.4.2.7). Catalysed by phosphoglucomutase: PVT67_08165; phosphopentomutase: PVT67_14840.
  XTP => Xanthosine 5'-phosphate. XTP + H2O <=> Xanthosine 5'-phosphate + Diphosphate (R02720, EC 3.6.1.66). Catalysed by XTP/dITP diphosphohydrolase: PVT67_02695.
  dIDP <=> dITP. ATP + dIDP <=> ADP + dITP (R03530, EC 2.7.4.6). Catalysed by nucleoside-diphosphate kinase: ndk.
  dITP => 2'-Deoxyinosine 5'-phosphate. dITP + H2O <=> 2'-Deoxyinosine 5'-phosphate + Diphosphate (R03531, EC 3.6.1.66). Catalysed by XTP/dITP diphosphohydrolase: PVT67_02695.
  2',3'-Cyclic AMP => 3'-AMP. 2',3'-Cyclic AMP + H2O <=> 3'-AMP (R03537, EC 3.1.4.16). Catalysed by 2',3'-cyclic-nucleotide 2'-phosphodiesterase / 3'-nucleotidase: PVT67_03715.
  3'-AMP => Adenosine. 3'-AMP + H2O <=> Adenosine + Orthophosphate (R01562, EC 3.1.3.6). Catalysed by 2',3'-cyclic-nucleotide 2'-phosphodiesterase / 3'-nucleotidase: PVT67_03715; 5'/3'-nucleotidase: surE.
  2',3'-Cyclic GMP => Guanosine 3'-phosphate. 2',3'-Cyclic GMP + H2O <=> Guanosine 3'-phosphate (R05135, EC 3.1.4.16). Catalysed by 2',3'-cyclic-nucleotide 2'-phosphodiesterase / 3'-nucleotidase: PVT67_03715.
  Guanosine 3'-phosphate => Guanosine. Guanosine 3'-phosphate + H2O <=> Guanosine + Orthophosphate (R02148, EC 3.1.3.6). Catalysed by 2',3'-cyclic-nucleotide 2'-phosphodiesterase / 3'-nucleotidase: PVT67_03715; 5'/3'-nucleotidase: surE.
  Sulfate => Adenylyl sulfate. ATP + Sulfate <=> Diphosphate + Adenylyl sulfate (R00529, EC 2.7.7.4). Catalysed by sulfate adenylyltransferase subunit 1: PVT67_03220; sulfate adenylyltransferase subunit 2: cysD (PVT67_03215).
  Adenylyl sulfate => 3'-Phosphoadenylyl sulfate. ATP + Adenylyl sulfate <=> ADP + 3'-Phosphoadenylyl sulfate (R00509, EC 2.7.1.25). Catalysed by adenylylsulfate kinase: cysC (PVT67_03225).

This pathway is Purine metabolism - Gallaecimonas kandeliae.
KEGG pathway gkn00230
Class: Metabolism > Nucleotide metabolism

## Modules complete in this genome
  De novo purine biosynthesis, PRPP + glutamine => IMP (M00048)
  Adenine ribonucleotide biosynthesis, IMP => ADP,ATP (M00049)
  Guanine ribonucleotide biosynthesis, IMP => GDP,GTP (M00050)
  Deoxyribonucleotide biosynthesis, ADP/GDP/CDP/UDP => dATP/dGTP/dCTP/dUTP (M00053)
  PRPP biosynthesis, ribose-5P => PRPP (M00005)
